Organism: Salinimonas iocasae. Proteins placed by automatic annotation (unreviewed entries).

Sub-pathway: L-homoserine from L-aspartate
Step 1 of 3: aspartate kinase (EC 2.7.2.4). Genes: lysC (FBQ74_14135, A0A5B7YG67)
  L-aspartate + ATP = 4-phospho-L-aspartate + ADP [RHEA:23776]
Step 1 of 3: aspartate kinase (EC 2.7.2.4); homoserine dehydrogenase (EC 1.1.1.3). Genes: thrA (FBQ74_04210, A0A5B7YAB1)
  L-aspartate + ATP = 4-phospho-L-aspartate + ADP [RHEA:23776]
  L-homoserine + NAD(+) = L-aspartate 4-semialdehyde + NADH + H(+) [RHEA:15757]
  L-homoserine + NADP(+) = L-aspartate 4-semialdehyde + NADPH + H(+) [RHEA:15761]
Step 2 of 3: aspartate-semialdehyde dehydrogenase (EC 1.2.1.11). Genes: asd (FBQ74_06695, A0A5B7YC57), asd (FBQ74_06520, A0A5B7YCG1)
  L-aspartate 4-semialdehyde + phosphate + NADP(+) = 4-phospho-L-aspartate + NADPH + H(+) [RHEA:24284]

Sub-pathway: L-methionine from L-homocysteine (MetE route)
Step 1 of 1: 5-methyltetrahydropteroyltriglutamate--homocysteine S-methyltransferase (EC 2.1.1.14). Genes: metE (FBQ74_11995, A0A5B7YEX7)
  5-methyltetrahydropteroyltri-L-glutamate + L-homocysteine = tetrahydropteroyltri-L-glutamate + L-methionine [RHEA:21196]

Sub-pathway: O-succinyl-L-homoserine from L-homoserine
Step 1 of 1: homoserine O-succinyltransferase (EC 2.3.1.46). Genes: metA (FBQ74_12465, A0A5B7YF13)
  L-homoserine + succinyl-CoA = O-succinyl-L-homoserine + CoA [RHEA:22008]

Pathway: L-methionine biosynthesis via de novo pathway (amino-acid biosynthesis) in Salinimonas iocasae.
